DUMP biosynthesis in Polynucleobacter wuianus

Class: Pyrimidine metabolism. Proteins placed by automatic annotation (unreviewed entries).

Sub-pathway: dUMP from dCTP (dUTP route)
Step 1 of 2: dCTP deaminase (EC 3.5.4.13). Genes: dcd (A8O14_07205, A0A191UFZ2)
  dCTP + H2O + H(+) = dUTP + NH4(+) [RHEA:22680]
Step 2 of 2: dUTP diphosphatase (EC 3.6.1.23). Genes: dut (A8O14_09685, A0A191UHF8)
  dUTP + H2O = dUMP + diphosphate + H(+) [RHEA:10248]
